Glutamate metabolism in Clostridium fimetarium DSM 9179
Subsystem of AGORA2 Clostridium fimetarium DSM 9179, a genome-scale metabolic model of Clostridium fimetarium DSM 9179, version 2.01. It holds 5 reactions and 12 genes.

- D-Glutamate ⇌ L-glutamate in the cytosol. glutamate racemase (EC 5.1.1.3), encoded by BMY18_RS06640.
- 4-Aminobutanoate + 2-Oxoglutarate ⇌ L-glutamate + Succinic semialdehyde in the cytosol. 4-aminobutyrate transaminase (EC 2.6.1.19), encoded by BMY18_RS16480.
- ATP + L-glutamate + Ammonium → ADP + L-glutamine + proton + hydrogenphosphate in the cytosol. Glutamine Synthetase (EC 6.3.1.2), encoded by BMY18_RS00655 or BMY18_RS13625.
- L-glutamine + Water → L-glutamate + Ammonium in the cytosol. glutaminase (EC 1.4.1.13, 1.4.7.1, 3.5.1.2, 3.5.1.38, 4.3.3.6, 6.3.4.2, 6.3.5.2, 6.3.5.4, 6.3.5.5), encoded by BMY18_RS20245.
- 2 L-glutamate + Nicotinamide adenine dinucleotide phosphate ⇌ 2-Oxoglutarate + L-glutamine + proton + Nicotinamide adenine dinucleotide phosphate - reduced in the cytosol. L-Glutamate:NADP+ oxidoreductase (transaminating) (EC 1.4.1.13), encoded by (BMY18_RS07360 or BMY18_RS08020 or BMY18_RS10460 or BMY18_RS11735) and (BMY18_RS10465 or BMY18_RS02585 or BMY18_RS15555).